Malonyl-CoA biosynthesis in Bisgaardia hudsonensis

Class: Lipid metabolism. Proteins placed by automatic annotation (unreviewed entries).

Sub-pathway: malonyl-CoA from acetyl-CoA
Step 1 of 1: biotin carboxylase (EC 6.3.4.14). Genes: EV697_10576 (A0A4R2MTU2)
  N(6)-biotinyl-L-lysyl-[protein] + hydrogencarbonate + ATP = N(6)-carboxybiotinyl-L-lysyl-[protein] + ADP + phosphate + H(+) [RHEA:13501]
Step 1 of 1: acetyl-CoA carboxytransferase (EC 2.1.3.15). Genes: accD (EV697_102267, A0A4R2N1E2), accA (EV697_102360, A0A4R2N1Q0)
  N(6)-carboxybiotinyl-L-lysyl-[protein] + acetyl-CoA = N(6)-biotinyl-L-lysyl-[protein] + malonyl-CoA [RHEA:54728]
